Organism: Xenopus tropicalis

Ligands in cell-cell communication lists:
cdh10: listed by ConnectomeDB2025; inferred from the human pair; PMID 29742438
[this receptor]: listed by ConnectomeDB2025; inferred from the human pair; PMID 29742438
cdh9: listed by ConnectomeDB2025; inferred from the human pair; PMID 29742438

Receptor: cdh6